Glutathione metabolism in Zingiber officinale

Class: Sulfur metabolism. Proteins placed by automatic annotation (unreviewed entries).

Member: glutathione gamma-glutamate hydrolase (EC 3.4.19.13); gamma-glutamyltransferase (EC 2.3.2.2). Genes: ZIOFF_073894 (A0A8J5C819)
  glutathione + H2O = L-cysteinylglycine + L-glutamate [RHEA:28807]
  an N-terminal (5-L-glutamyl)-[peptide] + an alpha-amino acid = 5-L-glutamyl amino acid + an N-terminal L-alpha-aminoacyl-[peptide] [RHEA:23904]
  an S-substituted glutathione + H2O = an S-substituted L-cysteinylglycine + L-glutamate [RHEA:59468]
Member: glutathione gamma-glutamate hydrolase (EC 3.4.19.13); gamma-glutamyltransferase (EC 2.3.2.2). Genes: ZIOFF_072012 (A0A8J5EP41)
  an S-substituted glutathione + H2O = an S-substituted L-cysteinylglycine + L-glutamate [RHEA:59468]
  glutathione + H2O = L-cysteinylglycine + L-glutamate [RHEA:28807]
  an N-terminal (5-L-glutamyl)-[peptide] + an alpha-amino acid = 5-L-glutamyl amino acid + an N-terminal L-alpha-aminoacyl-[peptide] [RHEA:23904]
